Pathway: Sphingolipid metabolism - Leishmania enriettii
KEGG pathway lenr00600
Organism: Leishmania enriettii (Eukaryotes > Protists > Euglenozoa > Kinetoplasts)
Genes are placed on KEGG's reference pathway by orthology. The organism may not use every step.
Class: Metabolism > Lipid metabolism

Sphingosine biosynthesis (module M00099, partly present):
1. Palmitoyl-CoA => 3-Dehydrosphinganine. Palmitoyl-CoA + L-Serine <=> 3-Dehydrosphinganine + CoA + CO2 (R01281, EC 2.3.1.50). Catalysed by serine palmitoyltransferase: CUR178_00792 (94168080), CUR178_01670 (94168948).
2. 3-Dehydrosphinganine => Sphinganine. Sphinganine + NADP+ <=> 3-Dehydrosphinganine + NADPH + H+ (R02978, EC 1.1.1.102). Catalysed by 3-dehydrosphinganine reductase: CUR178_00793 (94168081).
3. Sphinganine => Dihydroceramide. Reaction R06517. No gene is listed for this step.
4. Dihydroceramide => N-Acylsphingosine. Dihydroceramide + 2 Ferrocytochrome b5 + Oxygen + 2 H+ <=> N-Acylsphingosine + 2 Ferricytochrome b5 + 2 H2O (R06519, EC 1.14.19.17). Catalysed by sphingolipid 4-desaturase/C4-monooxygenase: CUR178_03924 (94171160).
5. N-Acylsphingosine => Sphingosine. Reaction R01494. No gene is listed for this step.

Further reactions:
Sphingosine 1-phosphate => Ethanolamine phosphate. Sphingosine 1-phosphate <=> Ethanolamine phosphate + Hexadecenal (R06516, EC 4.1.2.27). Catalysed by sphinganine-1-phosphate aldolase: CUR178_03142 (94170389).
Sphinganine 1-phosphate => Ethanolamine phosphate. Sphinganine 1-phosphate <=> Ethanolamine phosphate + Hexadecanal (R02464, EC 4.1.2.27). Catalysed by sphinganine-1-phosphate aldolase: CUR178_03142.
N-Acylsphingosine <=> Sphingomyelin. N-Acylsphingosine + Phosphatidylcholine <=> Sphingomyelin + 1,2-Diacyl-sn-glycerol (R08969, EC 2.7.8.27). Catalysed by sphingomyelin synthase / ceramide phosphoethanolamine synthase / phosphatidylethanolamine phospholipase C: CUR178_01281 (94168565).
N-Acylsphingosine => Ceramide phosphoethanolamine. Phosphatidylethanolamine + N-Acylsphingosine <=> Ceramide phosphoethanolamine + 1,2-Diacyl-sn-glycerol (R13541, EC 2.7.8.48). Catalysed by sphingomyelin synthase / ceramide phosphoethanolamine synthase / phosphatidylethanolamine phospholipase C: CUR178_01281.
